Tetrahydrofolate interconversion in Luteococcus japonicus LSP_Lj1

Class: One-carbon metabolism. Proteins placed by automatic annotation (unreviewed entries).

Member: glycine hydroxymethyltransferase (EC 2.1.2.1). Genes: glyA (FM114_00210, A0A1R4I6Z8)
  (6R)-5,10-methylene-5,6,7,8-tetrahydrofolate + glycine + H2O = (6S)-5,6,7,8-tetrahydrofolate + L-serine [RHEA:15481]
Member: methylenetetrahydrofolate reductase (NADH) (EC 1.5.1.54); methylenetetrahydrofolate reductase [NAD(P)H] (EC 1.5.1.20). Genes: FM114_15995 (A0A1R4KM90)
  (6S)-5-methyl-5,6,7,8-tetrahydrofolate + NAD(+) = (6R)-5,10-methylene-5,6,7,8-tetrahydrofolate + NADH + H(+) [RHEA:19821]
Member: formate--tetrahydrofolate ligase (EC 6.3.4.3). Genes: fhs (FM114_04000, A0A1R4IVH2)
  (6S)-5,6,7,8-tetrahydrofolate + formate + ATP = (6R)-10-formyltetrahydrofolate + ADP + phosphate [RHEA:20221]
Member: methenyltetrahydrofolate cyclohydrolase (EC 3.5.4.9); methylenetetrahydrofolate dehydrogenase (NADP(+)) (EC 1.5.1.5). Genes: folD (FM114_04150, A0A1R4IWW0)
  (6R)-5,10-methenyltetrahydrofolate + H2O = (6R)-10-formyltetrahydrofolate + H(+) [RHEA:23700]
  (6R)-5,10-methylene-5,6,7,8-tetrahydrofolate + NADP(+) = (6R)-5,10-methenyltetrahydrofolate + NADPH [RHEA:22812]
